Pathway: insulin-like growth factor signaling pathway
Species: Heterocephalus glaber
Database: Rat Genome Database Pathway Ontology annotations
Description: Insulin-like growth factor signaling plays important roles in cell growth and proliferation. Produced primarily by the liver in response to stimulation by growth hormone (GH), the proteins activate cognate receptors to prompt intracellular signaling pathways and cell growth in a variety of tissues. Deregulation of the pathway has been associated with various conditions, including cancer.
Identifier: PW:0000238
Parent terms: is a growth factor signaling pathway; is a peptide and protein hormone signaling pathway
Child terms with annotated genes: altered insulin-like growth factor signaling pathway (1)
Evidence codes: ISO sequence orthology

Genes annotated directly (13):
- Esr1 (estrogen receptor 1): ISO PMID:20042609
- Grb2 (growth factor receptor bound protein 2): ISO from PID; ISO PMID:15272025
- Igf1 (insulin like growth factor 1): ISO from PID; ISO PMID:15862547; ISO PMID:16083987
- Igf1r (insulin like growth factor 1 receptor): ISO from PID; ISO PMID:15272025; ISO PMID:15862547
- Igf2 (insulin like growth factor 2): ISO PMID:15862547
- Igfals (insulin like growth factor binding protein acid labile subunit): ISO PMID:15862547
- Igfbp1 (insulin like growth factor binding protein 1): ISO PMID:15862547
- Igfbp2 (insulin like growth factor binding protein 2): ISO PMID:15862547
- Igfbp3 (insulin like growth factor binding protein 3): ISO PMID:15862547
- Igfbp4 (insulin like growth factor binding protein 4): ISO PMID:15862547
- Igfbp5 (insulin like growth factor binding protein 5): ISO PMID:15862547
- Igfbp6 (insulin like growth factor binding protein 6): ISO PMID:15862547
- Irs1 (insulin receptor substrate 1): ISO from PID; ISO PMID:15272025

Genes annotated directly: ISO from PID (25):
Akt1 Bad Bcar1 Crk Crkl Grb10 Hras Irs2 Nck2 Pdpk1 Pik3ca Pik3r1 Prkcd Prkcz Prkd1 Ptpn1 Ptpn11 Pxn Rack1 Raf1 Rps6kb1 Shc1 Sos1 Ywhae Ywhaz
